Organism: Erigeron canadensis
Source: MapMan bin assignment (PLAZA 5.0)

Response regulator kinase (1):
ECA232G1255

Transcription factor (1):
ECA233G4315

MapMan bin: Nutrient uptake > nitrogen assimilation > nitrate uptake system > nitrate-CPK-NLP signalling network
Identifier: 25.1.2.4
Parent bin: Nutrient uptake > nitrogen assimilation > nitrate uptake system
Child terms with annotated genes: Nutrient uptake > nitrogen assimilation > nitrate uptake system > nitrate-CPK-NLP signalling network > nitrate response regulator kinase (CPK10/30) (1); Nutrient uptake > nitrogen assimilation > nitrate uptake system > nitrate-CPK-NLP signalling network > transcription factor (NLP6/7) (1)
